Pyridoxal 5'-phosphate salvage in Sinomicrobium oceani

Class: Cofactor metabolism. Proteins placed by automatic annotation (unreviewed entries).

Sub-pathway: pyridoxal 5'-phosphate from pyridoxine 5'-phosphate
Step 1 of 1: pyridoxal 5'-phosphate synthase (EC 1.4.3.5). Genes: pdxH (SAMN02927921_00554, A0A1K1MCD0)
  pyridoxine 5'-phosphate + O2 = pyridoxal 5'-phosphate + H2O2 [RHEA:15149]
  pyridoxamine 5'-phosphate + O2 + H2O = pyridoxal 5'-phosphate + H2O2 + NH4(+) [RHEA:15817]
